One subsystem of EMBL GEMs Thaumasiovibrio subtropicus C4V358, a genome-scale metabolic model of Thaumasiovibrio subtropicus C4V358: 12 reactions and 17 genes.
The model file names no subsystems; reactions are grouped by the subsystem or pathway that their identifiers have in BiGG, VMH, KEGG or MetaCyc, so a group may be only a fragment of its pathway.

1. Acetate kinase, EC 2.7.2.15
   Acetate + ATP <-> Acetyl phosphate + ADP  (cytosol)
   Genes: WP_087017729.1 or WP_087021287.1 or WP_087025227.1

2. Phosphotransacetylase, EC 2.3.1.8
   Acetyl-CoA + Phosphate <-> Acetyl phosphate + CoA  (cytosol)
   Genes: WP_087021290.1

3. Acetyl-CoA synthetase, EC 6.2.1.1
   Acetate + ATP + CoA -> Acetyl-CoA + AMP + Diphosphate  (cytosol)
   Genes: WP_087025178.1 or WP_087026791.1

4. Acetaldehyde dehydrogenase (acetylating), EC 1.2.1.10
   Acetaldehyde + CoA + NAD+ <-> Acetyl-CoA + H+ + NADH  (cytosol)
   Genes: WP_087026033.1

5. Acetaldehyde dehydrogenase
   Acetyl-CoA + 2 H+ + 2 NADH -> CoA + Ethanol + 2 NAD+  (cytosol)
   Genes: WP_087026033.1

6. Alcohol dehydrogenase (ethanol), EC 1.1.1.71
   Ethanol + NAD+ <-> Acetaldehyde + H+ + NADH  (cytosol)
   Genes: WP_087017068.1 or WP_087023693.1 or WP_087026033.1

7. Alcohol dehydrogenase  reverse rxn  acetaldehyde   ethanol, EC 1.1.1.71
   Acetaldehyde + H+ + NADH -> Ethanol + NAD+  (cytosol)
   Genes: WP_087023693.1

8. D-Lactaldehyde NAD+ oxidoreductase (glutathione-formylating)
   Reduced glutathione + D-Lactaldehyde + NAD+ <-> H+ + (R)-S-Lactoylglutathione + NADH  (cytosol)
   Genes: WP_087017068.1

9. D-lactate dehydrogenase, EC 1.1.1.28
   D-Lactate + NAD+ <-> H+ + NADH + Pyruvate  (cytosol)
   Genes: WP_087020143.1 or WP_087022346.1

10. Pyruvate formate lyase, EC 2.3.1.54
   CoA + Pyruvate -> Acetyl-CoA + Formate  (cytosol)
   Genes: WP_087019974.1 or WP_087022102.1 or (WP_087019974.1 and WP_087023008.1) or (WP_087022102.1 and WP_087023008.1) or (WP_087019974.1 and WP_087022102.1 and WP_087023008.1)

11. Pyruvate decarboxylase, EC 4.1.1.1
   H+ + Pyruvate -> Acetaldehyde + CO2  (cytosol)
   Genes: WP_087025494.1

12. Oxaloacetate decarboxylase, EC 4.1.1.3
   H+ + Oxaloacetate -> CO2 + Pyruvate  (cytosol)
   Genes: WP_087016530.1 or WP_087023999.1

Subsystem: Pyruvate metabolism